Organism: Atopobium oral taxon 416 W9116, genome GCF_018128285.1 (Actinomycetota); 8 of 10 orthologous groups of one pathway present.

- ThrA, Homoserine dehydrogenase (COG0460; EC 1.1.1.3): J4859_RS08275 (WP_249113567.1, 403 aa)
- MetA, Homoserine O-succinyltransferase (COG1897; EC 2.3.1.46): J4859_RS15310 (WP_212331320.1, 318 aa)
- MetC, Cystathionine gamma-synthase (COG0626; EC 2.5.1.48): J4859_RS07845 (WP_212334966.1, 265 aa)
- MET17, O-acetylhomoserine sulfhydrylase (COG2873; EC 2.5.1.49): J4859_RS00570 (WP_212331715.1, 439 aa)
- MetE, Methionine synthase II (cobalamin-independent) (COG0620; EC 2.1.1.14): J4859_RS04260 (WP_212333161.1, 768 aa)
- MetH1, Methionine synthase I (cobalamin-dependent), methyltransferase domain (COG0646; EC 2.1.1.13): J4859_RS10125 (WP_212329573.1, 823 aa), J4859_RS14720 (WP_212331064.1, 305 aa)
- MetH2, Methionine synthase I, cobalamin-binding domain (COG1410; EC 2.1.1.13): J4859_RS10125 (WP_212329573.1, 823 aa)
- MetK, S-adenosylmethionine synthetase (COG0192; EC 2.5.1.6): J4859_RS07340 (WP_212334737.1, 415 aa)
Not found in this genome: MET2 (COG2021), MetK2 (COG1812)

Pathway or system: Methionine biosynthesis.
